Pathway: Vancomycin resistance - Aerococcus sp. Group 1
KEGG pathway aur01502
Organism: Aerococcus sp. Group 1 (Prokaryotes > Bacteria > Bacilli > Aerococcus)
The steps and any description are KEGG's general ones. This genome's genes are matched to them by orthology.
Only part of this genome's gene assignments is listed here.
Class: Human Diseases > Drug resistance: antimicrobial

## Genes
  mraY (HMPREF9243_1419): phospho-N-acetylmuramoyl-pentapeptide-transferase [K01000; EC 2.7.8.13]
  alr (HMPREF9243_1633): alanine racemase [K01775; EC 5.1.1.1]
  HMPREF9243_0461: D-ala D-ala ligase N-terminal domain protein [K01921; EC 6.3.2.4]
  murF (HMPREF9243_0462): UDP-N-acetylmuramoyl-tripeptide--D-alanyl-D-alanine ligase [K01929; EC 6.3.2.10]
  murG (HMPREF9243_1417): undecaprenyldiphospho-muramoylpentapeptide beta-N-acetylglucosaminyltransferase [K02563; EC 2.4.1.227]
  HMPREF9243_1639: serine-type D-Ala-D-Ala carboxypeptidase [K07260; EC 3.4.17.14]
